# Propanoate metabolism - Corynebacterium canis
KEGG pathway ccaw00640
Organism: Corynebacterium canis (Prokaryotes > Bacteria > Actinomycetota > Corynebacterium)
Genes are placed on KEGG's reference pathway by orthology. The organism may not use every step.
Class: Metabolism > Carbohydrate metabolism

Propanoyl-CoA metabolism, propanoyl-CoA => succinyl-CoA (module M00741, complete in this genome)
1. Propanoyl-CoA => (S)-Methylmalonyl-CoA. ATP + Propanoyl-CoA + HCO3- <=> ADP + Orthophosphate + (S)-Methylmalonyl-CoA (R01859, EC 6.4.1.3). Catalysed by acetyl-CoA/propionyl-CoA/long-chain acyl-CoA carboxylase, biotin carboxylase, biotin carboxyl carrier protein: accC (CCANI_02745); propionyl-CoA/long-chain acyl-CoA carboxylase carboxyl transferase subunit: accD1 (CCANI_02920), accD2 (CCANI_02925); acyl-CoA carboxylase epsilon subunit: CCANI_02915.
2. (S)-Methylmalonyl-CoA <=> (R)-Methylmalonyl-CoA. (R)-Methylmalonyl-CoA <=> (S)-Methylmalonyl-CoA (R02765, EC 5.1.99.1). Catalysed by methylmalonyl-CoA/ethylmalonyl-CoA epimerase: CCANI_05760.
3. (R)-Methylmalonyl-CoA <=> Succinyl-CoA (R00833, EC 5.4.99.2). Catalysed by methylmalonyl-CoA mutase: mutB (CCANI_07315), mutA (CCANI_07320).

Further reactions
  3-Oxopropanoate => Acetyl-CoA. 3-Oxopropanoate + CoA + NAD+ <=> Acetyl-CoA + CO2 + NADH + H+ (R00705, EC 1.2.1.18, 1.2.1.27). Catalysed by malonate-semialdehyde dehydrogenase (acetylating) / methylmalonate-semialdehyde dehydrogenase: mmsA (CCANI_05375).
  3-Oxopropanoate => Acetyl-CoA. 3-Oxopropanoate + CoA + NADP+ <=> Acetyl-CoA + CO2 + NADPH + H+ (R00706, EC 1.2.1.18). Catalysed by malonate-semialdehyde dehydrogenase (acetylating) / methylmalonate-semialdehyde dehydrogenase: mmsA.
  Oxaloacetate + Propanoyl-CoA <=> 2-Methylcitrate. 2-Methylcitrate + CoA <=> Propanoyl-CoA + Oxaloacetate + H2O (R00931, EC 2.3.3.5). Catalysed by 2-methylcitrate synthase: prpC2 (CCANI_02735).
  2-Methylcitrate => (Z)-But-2-ene-1,2,3-tricarboxylate. 2-Methylcitrate <=> (Z)-But-2-ene-1,2,3-tricarboxylate + H2O (R04424, EC 4.2.1.79). Catalysed by 2-methylcitrate dehydratase: prpD (CCANI_02725).
  (2S,3R)-3-Hydroxybutane-1,2,3-tricarboxylate <=> Succinate. (2S,3R)-3-Hydroxybutane-1,2,3-tricarboxylate <=> Pyruvate + Succinate (R00409, EC 4.1.3.30). Catalysed by methylisocitrate lyase: bcpA (CCANI_02730).
  Propanoyl-CoA <=> Propionyladenylate. Propionyladenylate + CoA <=> AMP + Propanoyl-CoA (R00926, EC 6.2.1.1). Catalysed by acetyl-CoA synthetase: acsA (CCANI_01605).
  Propionyladenylate <=> Propanoate. ATP + Propanoate <=> Diphosphate + Propionyladenylate (R01354, EC 6.2.1.1). Catalysed by acetyl-CoA synthetase: acsA.
  Propanoyl phosphate <=> Propanoyl-CoA. Propanoyl-CoA + Orthophosphate <=> Propanoyl phosphate + CoA (R00921, EC 2.3.1.8). Catalysed by phosphate acetyltransferase: pta (CCANI_12590).
  2-Oxobutanoate <=> Propanoyl-CoA. 2-Oxobutanoate + CoA <=> Propanoyl-CoA + Formate (R06987, EC 2.3.1.54). Catalysed by formate C-acetyltransferase: pflB2 (CCANI_06935).
  Enzyme N6-(dihydrolipoyl)lysine => Enzyme N6-(lipoyl)lysine. Enzyme N6-(dihydrolipoyl)lysine + NAD+ <=> Enzyme N6-(lipoyl)lysine + NADH + H+ (R07618, EC 1.8.1.4). Catalysed by dihydrolipoyl dehydrogenase: lpd (CCANI_00980).
  Propanoate <=> Propanoyl phosphate. ATP + Propanoate <=> ADP + Propanoyl phosphate (R01353, EC 2.7.2.1). Catalysed by acetate kinase: ackA (CCANI_12585).
  beta-Alanine <=> 3-Oxopropanoate. beta-Alanine + 2-Oxoglutarate <=> 3-Oxopropanoate + L-Glutamate (R00908, EC 2.6.1.19). Catalysed by 4-aminobutyrate aminotransferase / (S)-3-amino-2-methylpropionate transaminase / 5-aminovalerate transaminase: gabT (CCANI_10825).
  Acetyl-CoA => Malonyl-CoA. ATP + Acetyl-CoA + HCO3- <=> ADP + Orthophosphate + Malonyl-CoA (R00742, EC 6.4.1.2). Catalysed by acetyl-CoA/propionyl-CoA/long-chain acyl-CoA carboxylase, biotin carboxylase, biotin carboxyl carrier protein: accC.
  Malonyl-CoA <=> Acetyl-CoA. Malonyl-CoA + Pyruvate <=> Acetyl-CoA + Oxaloacetate (R00353, EC 2.1.3.1). Catalysed by methylmalonyl-CoA carboxyltransferase 5S subunit: CCANI_03535; methylmalonyl-CoA carboxyltransferase 12S subunit: CCANI_03540, CCANI_03545; methylmalonyl-CoA carboxyltransferase 1.3S subunit: CCANI_03550.
  (S)-Methylmalonyl-CoA <=> Propanoyl-CoA. (S)-Methylmalonyl-CoA + Pyruvate <=> Propanoyl-CoA + Oxaloacetate (R00930, EC 2.1.3.1). Catalysed by methylmalonyl-CoA carboxyltransferase 5S subunit: CCANI_03535.
  (S)-Methylmalonate semialdehyde => Propanoyl-CoA. (S)-Methylmalonate semialdehyde + CoA + NAD+ <=> Propanoyl-CoA + CO2 + NADH + H+ (R00935, EC 1.2.1.27). Catalysed by malonate-semialdehyde dehydrogenase (acetylating) / methylmalonate-semialdehyde dehydrogenase: mmsA.
  2-Hydroxybutanoic acid <=> 2-Oxobutanoate. 2-Hydroxybutanoic acid + NAD+ <=> 2-Oxobutanoate + NADH + H+ (R01000, EC 1.1.1.27). Catalysed by L-lactate dehydrogenase: ldhA (CCANI_13235).

Modules complete in this genome
  Propanoyl-CoA metabolism, propanoyl-CoA => succinyl-CoA (M00741)
  Methylcitrate cycle (M00982)
